Organism: Ceratophyllum demersum
Source: MapMan bin assignment (PLAZA 5.0)

Genes assigned to this bin (2):
- CDE05G2673
- CDE09G0710

MapMan bin: RNA processing > organelle machinery > pre-mRNA splicing > plastidial RNA splicing > group-II intron splicing > CRS2-CAF splicing factor complexes > component CAF
Identifier: 16.11.4.1.1.9.2
Parent bin: RNA processing > organelle machinery > pre-mRNA splicing > plastidial RNA splicing > group-II intron splicing > CRS2-CAF splicing factor complexes
